Organism: Azospirillum humicireducens. Proteins placed by automatic annotation (unreviewed entries).

Member: cellulose synthase (UDP-forming) (EC 2.4.1.12). Genes: bcsA (A6A40_27995, A0A2R4VWK0)
  [(1->4)-beta-D-glucosyl](n) + UDP-alpha-D-glucose = [(1->4)-beta-D-glucosyl](n+1) + UDP + H(+) [RHEA:19929]
Other members. Genes: A6A40_27990 (A0A2R4VWQ5)

Pathway: bacterial cellulose biosynthesis (glycan metabolism) in Azospirillum humicireducens.
